A KEGG organism pathway
Organism: Limulus polyphemus (Atlantic horseshoe crab) (Eukaryotes > Animals > other Arthropods > Chelicerates)
Genes are placed on KEGG's reference pathway by orthology. The organism may not use every step.

Reaction sequence 1:
Step 1: Pantothenate => D-4'-Phosphopantothenate. ATP + Pantothenate <=> ADP + D-4'-Phosphopantothenate (R03018, EC 2.7.1.33). Catalysed by type II pantothenate kinase: 106459386, fbl (106464171).
Step 2: D-4'-Phosphopantothenate => (R)-4'-Phosphopantothenoyl-L-cysteine. ATP + D-4'-Phosphopantothenate + L-Cysteine <=> AMP + Diphosphate + (R)-4'-Phosphopantothenoyl-L-cysteine (R04230, EC 6.3.2.51). Catalysed by phosphopantothenate---cysteine ligase (ATP): Ppcs (106471035).
Step 3: (R)-4'-Phosphopantothenoyl-L-cysteine => Pantetheine 4'-phosphate. (R)-4'-Phosphopantothenoyl-L-cysteine <=> Pantetheine 4'-phosphate + CO2 (R03269, EC 4.1.1.36). Catalysed by phosphopantothenoylcysteine decarboxylase: Ppcdc (106475950).
Step 4: Pantetheine 4'-phosphate <=> Dephospho-CoA. ATP + Pantetheine 4'-phosphate <=> Diphosphate + Dephospho-CoA (R03035, EC 2.7.7.3). Catalysed by phosphopantetheine adenylyltransferase / dephospho-CoA kinase: Ppat-Dpck (106463185).
Step 5: Dephospho-CoA => CoA. ATP + Dephospho-CoA <=> ADP + CoA (R00130, EC 2.7.1.24). Catalysed by phosphopantetheine adenylyltransferase / dephospho-CoA kinase: Ppat-Dpck.

Reaction sequence 2:
Step 1: Uracil <=> 5,6-Dihydrouracil. 5,6-Dihydrouracil + NADP+ <=> Uracil + NADPH + H+ (R00978, EC 1.3.1.2). Catalysed by dihydropyrimidine dehydrogenase (NADP+): su(r) (106459229), 106463815.
Step 2: 5,6-Dihydrouracil => 3-Ureidopropionate. 5,6-Dihydrouracil + H2O <=> 3-Ureidopropionate (R02269, EC 3.5.2.2). Catalysed by dihydropyrimidinase: 106461007, 106466139, 106467882, 106472275.
Step 3: 3-Ureidopropionate => beta-Alanine. 3-Ureidopropionate + H2O <=> beta-Alanine + CO2 + Ammonia (R00905, EC 3.5.1.6). Catalysed by beta-ureidopropionase: 106457690.
Step 4: New starting compound: Thymine => (R)-5,6-Dihydrothymine. (R)-5,6-Dihydrothymine + NADP+ <=> Thymine + NADPH + H+ (R01415, EC 1.3.1.2). Catalysed by dihydropyrimidine dehydrogenase (NADP+): su(r), 106463815.
Step 5: (R)-5,6-Dihydrothymine => (R)-3-Ureidoisobutyrate. (R)-5,6-Dihydrothymine + H2O <=> (R)-3-Ureidoisobutyrate (R03055, EC 3.5.2.2). Catalysed by dihydropyrimidinase: 106461007, 106466139, 106467882, 106472275.
Step 6: (R)-3-Ureidoisobutyrate => (R)-3-Amino-2-methylpropanoate. (R)-3-Ureidoisobutyrate + H2O <=> (R)-3-Amino-2-methylpropanoate + CO2 + Ammonia (R04666, EC 3.5.1.6). Catalysed by beta-ureidopropionase: 106457690.

Further reactions:
- L-Valine <=> 3-Methyl-2-oxobutanoic acid. L-Valine + 2-Oxoglutarate <=> 3-Methyl-2-oxobutanoic acid + L-Glutamate (R01214, EC 2.6.1.42). Catalysed by branched-chain amino acid aminotransferase: Bcat (106463006).
- L-Aspartate => beta-Alanine. L-Aspartate <=> beta-Alanine + CO2 (R00489, EC 4.1.1.11). Catalysed by sulfinoalanine decarboxylase / aspartate 1-decarboxylase: 106472867.
- 3-Aminopropanal => beta-Alanine. 3-Aminopropanal + NAD+ + H2O <=> beta-Alanine + NADH + H+ (R00904, EC 1.2.1.3). Catalysed by aldehyde dehydrogenase (NAD+): 106461066, 106468487, 106477771.
- Pantetheine 4'-phosphate <=> Dephospho-CoA. Dephospho-CoA + H2O <=> Pantetheine 4'-phosphate + AMP (R03036, EC 3.6.1.9). Catalysed by ectonucleotide pyrophosphatase/phosphodiesterase family member 1/3: 106472339.
- CoA + Apo-[acyl-carrier protein] => Acyl-carrier protein + Adenosine 3',5'-bisphosphate. CoA + Apo-[acyl-carrier protein] <=> Adenosine 3',5'-bisphosphate + Acyl-carrier protein (R01625, EC 2.7.8.-). Catalysed by 4'-phosphopantetheinyl transferase: 106468563.
- Pantetheine => Pantetheine 4'-phosphate. ATP + Pantetheine <=> ADP + Pantetheine 4'-phosphate (R02971, EC 2.7.1.33). Catalysed by type II pantothenate kinase: 106459386, fbl.
- Pantetheine => Pantothenate. Pantetheine + H2O <=> Pantothenate + Cysteamine (R02973, EC 3.5.1.92). Catalysed by pantetheine hydrolase: 106462040.
- N-((R)-Pantothenoyl)-L-cysteine => (R)-4'-Phosphopantothenoyl-L-cysteine. ATP + N-((R)-Pantothenoyl)-L-cysteine <=> ADP + (R)-4'-Phosphopantothenoyl-L-cysteine (R04391, EC 2.7.1.33). Catalysed by type II pantothenate kinase: 106459386, fbl.

This pathway is Pantothenate and CoA biosynthesis - Limulus polyphemus (Atlantic horseshoe crab).
KEGG pathway lpol00770
Class: Metabolism > Metabolism of cofactors and vitamins

Modules complete in this genome:
- Pyrimidine degradation, uracil => beta-alanine, thymine => 3-aminoisobutanoate (M00046)
- Coenzyme A biosynthesis, pantothenate => CoA (M00120)
